Pathway: Ascorbate and aldarate metabolism - Actinomyces radicidentis
KEGG pathway ard00053
Organism: Actinomyces radicidentis (Prokaryotes > Bacteria > Actinomycetota > Actinomyces)
Derived from the reference map by orthology, which does not show that the pathway is active here.
Class: Metabolism > Carbohydrate metabolism

[Reactions]
UDP-glucose => UDP-glucuronate. UDP-glucose + H2O + 2 NAD+ <=> UDP-glucuronate + 2 NADH + 2 H+ (R00286, EC 1.1.1.22). Catalysed by UDPglucose 6-dehydrogenase: AXF14_00345.
L-Ribulose 5-phosphate <=> D-Xylulose 5-phosphate (R05850, EC 5.1.3.4). Catalysed by L-ribulose-5-phosphate 4-epimerase: AXF14_06970.
3-Dehydro-L-gulonate => 3-Dehydro-L-gulonate 6-phosphate. 3-Dehydro-L-gulonate + ATP <=> 3-Dehydro-L-gulonate 6-phosphate + ADP (R07127, EC 2.7.1.53). Catalysed by L-xylulokinase: AXF14_09285.
